XMP biosynthesis via salvage pathway in Pseudolactococcus insecticola

Class: Purine metabolism. Proteins placed by automatic annotation (unreviewed entries).

Sub-pathway: XMP from xanthine
Step 1 of 1: xanthine phosphoribosyltransferase (EC 2.4.2.22). Genes: xpt (Hs20B_13550, A0A6A0BAY5)
  XMP + diphosphate = xanthine + 5-phospho-alpha-D-ribose 1-diphosphate [RHEA:10800]
